Entner-Doudoroff pathway in Marinobacter algicola DG893

Class: Carbohydrate metabolism. Proteins placed by automatic annotation (unreviewed entries).

Member: phosphogluconate dehydratase (EC 4.2.1.12). Genes: edd (MDG893_00030, A6F601)
  6-phospho-D-gluconate = 2-dehydro-3-deoxy-6-phospho-D-gluconate + H2O [RHEA:17277]
